Ribosome biogenesis in eukaryotes - Streptomyces chengbuensis
KEGG pathway sche03008
Organism: Streptomyces chengbuensis (Prokaryotes > Bacteria > Actinomycetota > Streptomyces)
Genes are placed on KEGG's reference pathway by orthology. The organism may not use every step.
Class: Genetic Information Processing > Translation

Ribosomes are the cellular factories responsible for making proteins. In eukaryotes, ribosome biogenesis involves the production and correct assembly of four rRNAs and about 80 ribosomal proteins. It requires hundreds of factors not present in the mature particle. In the absence of these proteins, ribosome biogenesis is stalled and cell growth is terminated even under optimal growth conditions. The primary pre-rRNA transcript is assembled into the 90S pre-ribosome, which contains both 40S and 60S assembly factors. Within this complex, the pre-rRNA is cleaved. pre-60S ribosomes are subjected to several sequential processing steps in the nucleoplasm involving numerous assembly intermediates before it is exported to the cytoplasm and matured into the 60S ribosomal subunit. The pre-40S ribosome is matured to the small ribosomal subunit in the cytoplasm by cleavage.

Genes:
* rnc (QRN89_25005): (GenBank) ribonuclease III [K03685; EC 3.1.26.3]
* orn (QRN89_12500): (GenBank) oligoribonuclease [K13288; EC 3.1.-.-]
